Organism: Tripterygium wilfordii
Source: MapMan bin assignment (PLAZA 5.0)

Genes assigned to this bin (2):
- TWI32G0106
- TWI34G1465

MapMan bin: Cytoskeleton organisation > actin and tubulin folding > post-CCT Tubulin folding pathway > TFC tubulin folding cofactors > cofactor (TFC-A)
Identifier: 20.3.3.1.1
Parent bin: Cytoskeleton organisation > actin and tubulin folding > post-CCT Tubulin folding pathway > TFC tubulin folding cofactors
